Myo-inositol degradation into D-glucuronate in Diutina rugosa

Class: Polyol metabolism. Proteins placed by automatic annotation (unreviewed entries).

Sub-pathway: D-glucuronate from myo-inositol
Step 1 of 1: inositol oxygenase (EC 1.13.99.1). Genes: DIURU_001312 (A0A642UUL1)
  myo-inositol + O2 = D-glucuronate + H2O + H(+) [RHEA:23696]
